Protein lipoylation via exogenous pathway in Colletotrichum higginsianum IMI 349063

Class: Protein modification. Proteins placed by automatic annotation (unreviewed entries).

Other members. Genes: CH63R_10837 (A0A1B7Y3V3)
